# Lipid metabolism > fatty acid biosynthesis > fatty acid desaturation > trans-delta-3-hexadecenoic acid phosphatidylglycerol desaturase (FAD4)

Organism: Solanum tuberosum
Source: MapMan bin assignment (PLAZA 5.0)

Genes assigned to this bin (2):
- LOC102586585 (fatty acid desaturase 4, chloroplastic-like)
- PGSC0003DMG400004435

Identifier: 5.1.7.4
Parent bin: Lipid metabolism > fatty acid biosynthesis > fatty acid desaturation
